Organism: Setaria italica
Source: MapMan bin assignment (PLAZA 5.0)

Genes assigned to this bin (7):
Seita.6G231900, Seita.2G274600, Seita.2G373400, Seita.7G304400, Seita.9G517500, Seita.8G010900, Seita.5G073100

MapMan bin: Cytoskeleton organisation > microtubular network > microtubule dynamics > cortical microtubule organisation > regulatory protein (CORD)
Identifier: 20.1.5.4.2
Parent bin: Cytoskeleton organisation > microtubular network > microtubule dynamics > cortical microtubule organisation
